A KEGG organism pathway
Organism: Tessaracoccus defluvii (Prokaryotes > Bacteria > Actinomycetota > Tessaracoccus)
Derived from the reference map by orthology, which does not show that the pathway is active here.

Reaction sequence 1 (genes listed for only part of it)
1. D-Glucose 1-phosphate => UDP-glucose. UTP + D-Glucose 1-phosphate <=> Diphosphate + UDP-glucose (R00289, EC 2.7.7.9). Catalysed by UTP--glucose-1-phosphate uridylyltransferase: H9L22_11220.
2. UDP-glucose => Amylose. Reaction R00292. No gene is listed for this step.
3. From the substrate of step 1: D-Glucose 1-phosphate => ADP-glucose. ATP + D-Glucose 1-phosphate <=> Diphosphate + ADP-glucose (R00948, EC 2.7.7.27). Catalysed by glucose-1-phosphate adenylyltransferase: glgC (H9L22_09265).
4. ADP-glucose => Amylose. Reaction R02421. No gene is listed for this step.
5. Amylose <=> Starch (R02110, EC 2.4.1.18). Catalysed by 1,4-alpha-glucan branching enzyme: glgB (H9L22_04700), H9L22_12505.

Further reactions
* Starch => D-Glucose 1-phosphate. Starch + Orthophosphate <=> Amylose + D-Glucose 1-phosphate (R02111, EC 2.4.1.1). Catalysed by glycogen phosphorylase: H9L22_12075; 4-alpha-glucanotransferase: malQ (H9L22_08480).
* D-Glucose => D-Glucose 6-phosphate. ATP + D-Glucose <=> ADP + D-Glucose 6-phosphate (R00299, EC 2.7.1.2). Catalysed by glucokinase: H9L22_09530.
* D-Glucose 6-phosphate <=> D-Fructose 6-phosphate (R00771, EC 5.3.1.9). Catalysed by glucose-6-phosphate isomerase: pgi (H9L22_16920).
* UDP-glucose + D-Glucose 6-phosphate => alpha,alpha'-Trehalose 6-phosphate. UDP-glucose + alpha-D-Glucose 6-phosphate <=> UDP + alpha,alpha'-Trehalose 6-phosphate (R02737, EC 2.4.1.15). Catalysed by trehalose 6-phosphate synthase: H9L22_06400.
* alpha,alpha'-Trehalose 6-phosphate => alpha,alpha-Trehalose. alpha,alpha'-Trehalose 6-phosphate + H2O <=> alpha,alpha-Trehalose + Orthophosphate (R02778, EC 3.1.3.12). Catalysed by trehalose 6-phosphate phosphatase: H9L22_06395.
* alpha,alpha-Trehalose => alpha,alpha'-Trehalose 6-phosphate. alpha,alpha-Trehalose + Protein N(pi)-phospho-L-histidine <=> alpha,alpha'-Trehalose 6-phosphate + Protein histidine (R02780, EC 2.7.1.201). Catalysed by sugar PTS system EIIA component: H9L22_05560, H9L22_05565.
* D-Glucose 1-phosphate + ADP-glucose => alpha-Maltose 1-phosphate. ADP-glucose + D-Glucose 1-phosphate <=> ADP + alpha-Maltose 1-phosphate (R11530, EC 2.4.1.342). Catalysed by alpha-maltose-1-phosphate synthase: glgA (H9L22_09270).
* Cellobiose => D-Glucose. Cellobiose + H2O <=> 2 D-Glucose (R00306, EC 3.2.1.21). Catalysed by beta-glucosidase: H9L22_00045, H9L22_00255, H9L22_01980, H9L22_10335, H9L22_14725, H9L22_14895, H9L22_15560; beta-glucosidase: H9L22_08380, H9L22_09490, H9L22_10340.
* 6-Phospho-beta-D-glucosyl-(1,4)-D-glucose => D-Glucose 6-phosphate + D-Glucose. 6-Phospho-beta-D-glucosyl-(1,4)-D-glucose + H2O <=> D-Glucose + D-Glucose 6-phosphate (R00839, EC 3.2.1.86). Catalysed by 6-phospho-beta-glucosidase: H9L22_08815, H9L22_13980.
* Cellodextrin => Cellobiose + D-Glucose. Cellodextrin + (n-2) H2O <=> (n-2) D-Glucose + Cellobiose (R02887, EC 3.2.1.21). Catalysed by beta-glucosidase: H9L22_00045, H9L22_00255, H9L22_01980, H9L22_10335, H9L22_14725, H9L22_14895, H9L22_15560; beta-glucosidase: H9L22_08380, H9L22_09490, H9L22_10340.
* Starch <=> Dextrin + Maltose (R02112, EC 3.2.1.133). Catalysed by cyclomaltodextrinase / maltogenic alpha-amylase / neopullulanase: H9L22_12935.
* Maltose => D-Glucose. Maltose + H2O <=> 2 D-Glucose (R00028, EC 3.2.1.20). Catalysed by alpha-glucosidase: H9L22_00710, H9L22_00985, H9L22_01870.
* Maltose => D-Glucose + beta-D-Glucose 1-phosphate. Maltose + Orthophosphate <=> D-Glucose + beta-D-Glucose 1-phosphate (R01555, EC 2.4.1.8). Catalysed by maltose phosphorylase: H9L22_05405.
* Maltose => Maltose 6'-phosphate. Protein N(pi)-phospho-L-histidine + Maltose <=> Protein histidine + Maltose 6'-phosphate (R04111, EC 2.7.1.208). Catalysed by sugar PTS system EIIA component: H9L22_05560, H9L22_05565.
* Maltose => D-Glucose + Amylose. Amylose + n D-Glucose <=> n Maltose (R05196, EC 2.4.1.25). Catalysed by 4-alpha-glucanotransferase: malQ.
* Maltose => alpha-Maltose 1-phosphate. ATP + Maltose <=> ADP + alpha-Maltose 1-phosphate (R09945, EC 2.7.1.175). Catalysed by maltokinase: H9L22_04705.
* Dextrin => D-Glucose. Dextrin + H2O <=> D-Glucose + Dextrin (R01791, EC 3.2.1.10). Catalysed by oligo-1,6-glucosidase: H9L22_03445.
* Cyclomaltodextrin => Maltodextrin. Cyclomaltodextrin + H2O <=> Maltodextrin (R03122, EC 3.2.1.54). Catalysed by cyclomaltodextrinase / maltogenic alpha-amylase / neopullulanase: H9L22_12935.
* Maltodextrin => Maltose. Maltodextrin + H2O <=> Maltose (R11262, EC 3.2.1.133). Catalysed by cyclomaltodextrinase / maltogenic alpha-amylase / neopullulanase: H9L22_12935.
* Sucrose => D-Glucose + D-Fructose. Sucrose + H2O <=> D-Fructose + D-Glucose (R00801, EC 3.2.1.10, 3.2.1.20). Catalysed by oligo-1,6-glucosidase: H9L22_03445; alpha-glucosidase: H9L22_00710, H9L22_00985, H9L22_01870.
* D-Fructose => D-Fructose 6-phosphate. ATP + D-Fructose <=> ADP + D-Fructose 6-phosphate (R00760, EC 2.7.1.4). Catalysed by fructokinase: H9L22_02895.
* Isomaltose => D-Glucose. Isomaltose + H2O <=> alpha-D-Glucose + D-Glucose (R01718, EC 3.2.1.10). Catalysed by oligo-1,6-glucosidase: H9L22_03445.
* beta-D-Glucoside => D-Glucose. beta-D-Glucoside + H2O <=> D-Glucose + ROH (R03527, EC 3.2.1.21). Catalysed by beta-glucosidase: H9L22_00045, H9L22_00255, H9L22_01980, H9L22_10335, H9L22_14725, H9L22_14895, H9L22_15560; beta-glucosidase: H9L22_08380, H9L22_09490, H9L22_10340.

Compounds on the reference map, across all species
UDP-glucose; D-Glucose; D-Fructose 6-phosphate; Sucrose; D-Glucose 6-phosphate; D-Fructose; D-Glucose 1-phosphate; Cellobiose; Maltose; Isomaltose; Starch; Dextran; GDP-glucose; ADP-glucose; CDP-glucose; beta-D-Glucose 1-phosphate; alpha,alpha'-Trehalose 6-phosphate; Amylose; Dextrin; Cellulose; beta-D-Glucoside; 1,3-beta-D-Glucan; Cyclomaltodextrin; alpha,alpha-Trehalose; alpha-D-Glucose 1,6-bisphosphate; Levanbiose; Cellodextrin; Maltodextrin; Sucrose 6'-phosphate; Maltose 6'-phosphate; (2,1-beta-D-Fructosyl)n; 6-Phospho-beta-D-glucosyl-(1,4)-D-glucose; 3-Ketosucrose; Levan; 1-alpha-D-[(1->4)-alpha-D-Glucosyl](n-1)-alpha-D-glucopyranoside; Sucrose 6-phosphate; alpha-Maltose 1-phosphate

Name of this pathway: Starch and sucrose metabolism - Tessaracoccus defluvii
KEGG pathway tdf00500
Class: Metabolism > Carbohydrate metabolism

Related pathways
* Glycolysis / Gluconeogenesis; Mycolic acid biosynthesis; Amino sugar and nucleotide sugar metabolism
